Organism: Paenibacillus rhizosphaerae. Proteins placed by automatic annotation (unreviewed entries).

Sub-pathway: protein N(6)-(lipoyl)lysine from octanoyl-[acyl-carrier-protein]
Step 1 of 2: lipoyl(octanoyl) transferase (EC 2.3.1.181). Genes: lipB (BK138_13395, A0A1R1EVE0)
  octanoyl-[ACP] + L-lysyl-[protein] = N(6)-octanoyl-L-lysyl-[protein] + holo-[ACP] + H(+) [RHEA:17665]

Pathway: protein lipoylation via endogenous pathway (protein modification) in Paenibacillus rhizosphaerae.
